A KEGG organism pathway
Organism: Alistipes finegoldii (Prokaryotes > Bacteria > Bacteroidota > Alistipes)
The steps and any description are KEGG's general ones. This genome's genes are matched to them by orthology.

[Genes]
- Alfi_2047: large subunit ribosomal protein L1 [K02863]
- Alfi_2048: large subunit ribosomal protein L10 [K02864]
- Alfi_2046: large subunit ribosomal protein L11 [K02867]
- Alfi_1713: large subunit ribosomal protein L14 [K02874]
- Alfi_1723: large subunit ribosomal protein L15 [K02876]
- Alfi_1710: large subunit ribosomal protein L16 [K02878]
- Alfi_1732: large subunit ribosomal protein L17 [K02879]
- Alfi_1720: large subunit ribosomal protein L18 [K02881]
- Alfi_1706: large subunit ribosomal protein L2 [K02886]
- Alfi_0099: large subunit ribosomal protein L20 [K02887]
- Alfi_0154: large subunit ribosomal protein L21 [K02888]
- Alfi_1708: large subunit ribosomal protein L22 [K02890]
- Alfi_1705: large subunit ribosomal protein L23 [K02892]
- Alfi_1714: large subunit ribosomal protein L24 [K02895]
- Alfi_1446: large subunit ribosomal protein L25 [K02897]
- Alfi_0155: large subunit ribosomal protein L27 [K02899]
- Alfi_2021: large subunit ribosomal protein L28 [K02902]
- Alfi_1711: large subunit ribosomal protein L29 [K02904]
- Alfi_1703: large subunit ribosomal protein L3 [K02906]
- Alfi_1722: large subunit ribosomal protein L30 [K02907]
- Alfi_2035: large subunit ribosomal protein L31 [K02909]
- Alfi_0605: large subunit ribosomal protein L32 [K02911]
- Alfi_2020: large subunit ribosomal protein L33 [K02913]
- Alfi_1284: large subunit ribosomal protein L34 [K02914]
- Alfi_0098: large subunit ribosomal protein L35 [K02916]
- Alfi_1727: large subunit ribosomal protein L36 [K02919]
- Alfi_1704: large subunit ribosomal protein L4 [K02926]
- Alfi_1715: large subunit ribosomal protein L5 [K02931]
- Alfi_2049: large subunit ribosomal protein L7/L12 [K02935]
- Alfi_1127: large subunit ribosomal protein L9 [K02939]
- Alfi_1131: small subunit ribosomal protein S1 [K02945]
- Alfi_1729: small subunit ribosomal protein S11 [K02948]
- Alfi_1699: small subunit ribosomal protein S12 [K02950]
- Alfi_1728: small subunit ribosomal protein S13 [K02952]
- Alfi_1716: small subunit ribosomal protein S14 [K02954]
- Alfi_1255: small subunit ribosomal protein S15 [K02956]
- Alfi_0237: small subunit ribosomal protein S16 [K02959]
- Alfi_1712: small subunit ribosomal protein S17 [K02961]
- Alfi_1126: small subunit ribosomal protein S18 [K02963]
- Alfi_1707: small subunit ribosomal protein S19 [K02965]
- Alfi_2941: small subunit ribosomal protein S2 [K02967]
- Alfi_2399: small subunit ribosomal protein S21 [K02970]
- Alfi_1709: small subunit ribosomal protein S3 [K02982]
- Alfi_1730: small subunit ribosomal protein S4 [K02986]
- Alfi_1721: small subunit ribosomal protein S5 [K02988]
- Alfi_1125: small subunit ribosomal protein S6 [K02990]
- Alfi_1700: small subunit ribosomal protein S7 [K02992]
- Alfi_1718: small subunit ribosomal protein S8 [K02994]
- Alfi_2940: small subunit ribosomal protein S9 [K02996]

Name of this pathway: Ribosome - Alistipes finegoldii
KEGG pathway afd03010
Class: Genetic Information Processing > Translation
